Tryptophan metabolism - Clostridium argentinense
KEGG pathway carg00380
Organism: Clostridium argentinense (Prokaryotes > Bacteria > Clostridia > Clostridium)
The steps and any description are KEGG's general ones. This genome's genes are matched to them by orthology.
Class: Metabolism > Amino acid metabolism

[Reactions]
L-Formylkynurenine => L-Kynurenine. L-Formylkynurenine + H2O <=> Formate + L-Kynurenine (R01959, EC 3.5.1.9). Catalysed by arylformamidase: RSJ17_09730.
Indole-3-acetaldehyde => Indole-3-acetate. Indole-3-acetaldehyde + NAD+ + H2O <=> Indole-3-acetate + NADH + H+ (R02678, EC 1.2.1.3). Catalysed by aldehyde dehydrogenase (NAD+): RSJ17_03050.
Formylanthranilate => Anthranilate. Formylanthranilate + H2O <=> Formate + Anthranilate (R00988, EC 3.5.1.9). Catalysed by arylformamidase: RSJ17_09730.
3-Hydroxykynurenamine => 4,8-Dihydroxyquinoline. 3-Hydroxykynurenamine + Oxygen <=> 4,8-Dihydroxyquinoline + Ammonia + Hydrogen peroxide (R04907, EC 1.4.3.4). Catalysed by monoamine oxidase: RSJ17_18175.
2-Oxoadipate => Glutaryl-CoA. 2-Oxoadipate + CoA + NAD+ <=> Glutaryl-CoA + CO2 + NADH + H+ (R01933, EC 1.2.1.-). Catalysed by dihydrolipoyl dehydrogenase: RSJ17_08750.
Acetoacetyl-CoA => Acetyl-CoA. 2 Acetyl-CoA <=> CoA + Acetoacetyl-CoA (R00238, EC 2.3.1.9). Catalysed by acetyl-CoA C-acetyltransferase: RSJ17_07515.
5-Hydroxy-N-formylkynurenine => 5-Hydroxykynurenine. 5-Hydroxy-N-formylkynurenine + H2O <=> 5-Hydroxykynurenine + Formate (R04911, EC 3.5.1.9). Catalysed by arylformamidase: RSJ17_09730.
5-Hydroxykynurenamine => 4,6-Dihydroxyquinoline. 5-Hydroxykynurenamine + H2O + Oxygen <=> 4,6-Dihydroxyquinoline + Ammonia + Hydrogen peroxide + H2O (R04908, EC 1.4.3.4). Catalysed by monoamine oxidase: RSJ17_18175.
Serotonin => 5-Hydroxyindoleacetaldehyde. Serotonin + H2O + Oxygen <=> 5-Hydroxyindoleacetaldehyde + Ammonia + Hydrogen peroxide (R02908, EC 1.4.3.4). Catalysed by monoamine oxidase: RSJ17_18175.
5-Hydroxyindoleacetaldehyde => 5-Hydroxyindoleacetate. 5-Hydroxyindoleacetaldehyde + NAD+ + H2O <=> 5-Hydroxyindoleacetate + H+ + NADH (R04903, EC 1.2.1.3). Catalysed by aldehyde dehydrogenase (NAD+): RSJ17_03050.
Tryptamine => Indole-3-acetaldehyde. Tryptamine + H2O + Oxygen <=> Indole-3-acetaldehyde + Ammonia + Hydrogen peroxide (R02173, EC 1.4.3.4). Catalysed by monoamine oxidase: RSJ17_18175.
